Clusters of the STRING functional association network
Organism: Avibacterium paragallinarum

KOW (Kyprides, Ouzounis, Woese) motif., and rRNA-binding: rplR, rplF, rplE, rplX, rplN
Glycerophospholipid metabolism, and Alditol phosphate metabolic process: gpsA, dgkA, plsY, KKB00132.1, glpA, glpB, glpC, KKA99821.1, glpK, gla, plsB, plsX, plsC, glpQ_1
glycerol-3-phosphate dehydrogenase (quinone) activity, and Phosphate acyltransferases: glpA, glpB, glpC, plsB, plsC
Glycerophosphoryl diester phosphodiesterase family, and Aquaporin-like: KKB00132.1, KKA99821.1, glpK, gla, glpQ_1
Mixed, incl. Menaquinone metabolic process, and Flavodoxin: menC, KKA99849.1, menB, menA, KKA99222.1, KKA99427.1, KKA99321.1, mepA, MscK, KKA99438.1, ybfF, KKA99326.1, fldA_2, fur, menF, menD, menH
Menaquinone metabolic process: menC, menB, KKA99438.1, menF, menD, menH
Mixed, incl. Flavodoxin, and Mechanosensitive ion channel: KKA99321.1, mepA, MscK, ybfF, KKA99326.1, fldA_2, fur
Peptidase M20, and S1 domain: pepD_1, rne, PurR, KKA98909.1, rnb, pepT_3
Mixed, incl. Isoprenoid metabolic process, and Nicotinate and nicotinamide metabolism: nudC, ispG, ispH, dxr, ispE, KKA99640.1, ychF, pth, ratA, rnfH, KKA99645.1, xseA, ppnK, sfsA, pntA, pntB, yhbY, dxs, KKA99417.1, xseB, KKA98327.1, nnaD_2, yqaB, KKA98330.1, ispF, truD, surE, KKA98334.1, KKA98335.1, KKA98336.1, KKA98337.1, ispD, nadR
Mixed, incl. Isoprenoid metabolic process, and DNA catabolic process: ispG, ispH, dxr, ispE, KKA99640.1, ychF, pth, ratA, rnfH, KKA99645.1, xseA, yhbY, dxs, KKA99417.1, xseB, ispF, ispD
Isoprenoid metabolic process, and DNA catabolic process: ispG, ispH, dxr, ispE, xseA, yhbY, dxs, KKA99417.1, xseB, ispF, ispD
Isopentenyl diphosphate metabolic process: ispG, ispH, ispE, ispF, ispD
Mixed, incl. OBG-type guanine nucleotide-binding (G) domain, and Molybdopterin synthase/thiamin biosynthesis sulphur carrier, beta-grasp: KKA99640.1, ychF, pth, ratA, rnfH, KKA99645.1
Mixed, incl. Nicotinate and nicotinamide metabolism, and Lipid phosphatase activity: nudC, ppnK, sfsA, pntA, pntB, KKA98327.1, nnaD_2, yqaB, KKA98330.1, truD, surE, KKA98334.1, KKA98335.1, KKA98336.1, KKA98337.1, nadR
Mixed, incl. Lysin motif, and Nucleotidase activity: truD, surE, KKA98334.1, KKA98335.1, KKA98336.1, KKA98337.1
Pyridine nucleotide metabolic process, and NAD(P)+ transhydrogenase activity: nudC, ppnK, pntA, pntB, nadR
Aldonate transmembrane transport, and Phosphoglycerate mutase 1: gpmA, KKA99188.1, KKA99271.1, ygbN_1, glxK_2
Mixed, incl. Porphyrin-containing compound biosynthetic process, and Ubiquinone metabolic process: hemG, hemE, hemN_2, hemC, ubiF_2, ubiH, pepP, KKA99765.1, zapA, KKA99767.1, tsaA, rraA, KKA99774.1, ubiE, KKA99776.1, ubiB, tatA, tatB, tatC, hemB, yjjV, ubiD, minD, ubiF, miaB, hemA, pad1, hemH, ubiG, ftsP, hemL, hemN_1, ubiA
Mixed, incl. Ubiquinone metabolic process, and TAT protein transport complex: ubiF_2, ubiH, pepP, KKA99765.1, zapA, KKA99767.1, tsaA, rraA, KKA99774.1, ubiE, KKA99776.1, ubiB, tatA, tatB, tatC, yjjV, ubiD, ubiF, pad1, ubiG, ftsP, ubiA
Ubiquinone metabolic process, and Flavoprotein: ubiF_2, ubiH, pepP, KKA99765.1, zapA, KKA99767.1, ubiE, KKA99776.1, ubiB, ubiD, ubiF, pad1, ubiG, ubiA
Ubiquinone metabolic process: ubiF_2, ubiH, ubiD, pad1, ubiG, ubiA
TAT protein transport complex, and Cupredoxin: tatA, tatB, tatC, yjjV, ftsP
Heme biosynthetic process: hemG, hemE, hemN_2, hemC, hemB, hemA, hemH, hemL
Mixed, incl. Iron-sulfur cluster assembly, and tRNA-dihydrouridine synthase: cyaY_2, nsrR, hmp, nfuA, fdx, hscA, hscB, iscA, nifU, iscS, iscR, KKB00297.1, KKB00298.1, KKB00299.1, KKB00300.1, KKB00334.1, KKB00335.1, djlA, dusC, bolA, crcB, cof, fis, dus_3, grxD, KKA99218.1, KKA99219.1, KKA99220.1, KKA98579.1, lipB, lipA, dusA
Mixed, incl. Iron-sulfur cluster assembly, and tRNA-dihydrouridine synthase: cyaY_2, nsrR, hmp, nfuA, fdx, hscA, hscB, iscA, nifU, iscS, iscR, KKB00297.1, KKB00298.1, KKB00299.1, KKB00300.1, KKB00334.1, KKB00335.1, djlA, dusC, bolA, fis, dus_3, grxD, KKA99218.1, KKA99219.1, KKA99220.1, dusA
Mixed, incl. Iron-sulfur cluster assembly, and tRNA-dihydrouridine synthase: cyaY_2, nsrR, hmp, nfuA, fdx, hscA, hscB, iscA, nifU, iscS, iscR, KKB00297.1, KKB00298.1, KKB00299.1, KKB00300.1, KKB00334.1, KKB00335.1, djlA, dusC, fis, dus_3, dusA
Iron-sulfur cluster assembly, and Transcription regulator Rrf2: cyaY_2, nsrR, hmp, nfuA, fdx, hscA, hscB, iscA, nifU, iscS, iscR, djlA
Iron-sulfur cluster assembly: cyaY_2, fdx, hscA, hscB, iscA, nifU, iscS
Mixed, incl. Zinc-binding ribosomal protein, and Ribosomal large subunit assembly: rplS, rpmI, rplT, rpmF, rplU, rpmA
tRNA-dihydrouridine synthase, and tRNA nucleotidyltransferase activity: KKB00334.1, KKB00335.1, dusC, fis, dus_3, dusA
TPM domain, and Glutaredoxin: bolA, grxD, KKA99218.1, KKA99219.1, KKA99220.1
Protein lipoylation, and Cof family: crcB, cof, KKA98579.1, lipB, lipA
Mixed, incl. Membrane organization, and Cell division: uspA, zapB, yfbU, bamD, KKB00381.1, KKB00322.1, KKB00325.1, yihD, smpA, KKB00372.1, KKA99955.1, yiiS, lptD, prmA, panF, KKA99844.1, KKA99857.1, trmB, KKA99862.1, hemY, KKA99864.1, KKA99933.1, yaeT, skp, lptE, bamC, yciS, lapB, lolB, ytfJ, KKA98846.1, trpR, hns, BamE, yhcB, KKA99085.1, mukB, mukE, mukF, matP, hagA, yecM, KKA98621.1, KKA98725.1, ftsN
Mixed, incl. Membrane organization, and Cell division: uspA, zapB, yfbU, bamD, KKB00381.1, KKB00322.1, KKB00325.1, yihD, smpA, KKB00372.1, KKA99955.1, yiiS, lptD, KKA99862.1, hemY, KKA99864.1, KKA99933.1, yaeT, skp, lptE, bamC, yciS, lapB, lolB, ytfJ, KKA98846.1, trpR, hns, BamE, yhcB, KKA99085.1, mukB, mukE, mukF, matP, hagA, yecM, KKA98621.1, KKA98725.1, ftsN
Mixed, incl. DNA condensation, and Peptidoglycan binding: uspA, zapB, yfbU, KKB00325.1, yihD, KKB00372.1, KKA99955.1, yiiS, yciS, lapB, ytfJ, KKA98846.1, trpR, hns, yhcB, KKA99085.1, mukB, mukE, mukF, matP, yecM, KKA98621.1, KKA98725.1, ftsN
Mixed, incl. DNA condensation, and Peptidoglycan binding: uspA, zapB, yfbU, KKB00325.1, KKB00372.1, KKA99955.1, KKA98846.1, trpR, yhcB, mukB, mukE, mukF, matP, yecM, KKA98621.1, ftsN
DNA condensation, and Arc-type ribbon-helix-helix: trpR, mukB, mukE, mukF, matP
Mixed, incl. Peptidoglycan binding, and Glyoxalase/Bleomycin resistance protein/Dihydroxybiphenyl dioxygenase: yfbU, KKB00325.1, KKB00372.1, KKA98846.1, yecM, KKA98621.1, ftsN
Mixed, incl. Regulation of protein localization, and Carboxylic ester hydrolase activity: yihD, yiiS, ytfJ, KKA99085.1, KKA98725.1
Mixed, incl. Zinc-binding ribosomal protein, and L28p-like: rpsT, rpsU, rpmH, rpmG, rpmB
